Organism: Fusarium sarcochroum. Proteins placed by automatic annotation (unreviewed entries).

Member: acyl-CoA oxidase (EC 1.3.3.6). Genes: FSARC_13520 (A0A8H4T141)
  a 2,3-saturated acyl-CoA + O2 = a (2E)-enoyl-CoA + H2O2 [RHEA:38959]

Pathway: peroxisomal fatty acid beta-oxidation (lipid metabolism) in Fusarium sarcochroum.
